Complex: Predicted complex ASAP3-CBL-CUTA-DIXDC1 and others
Organism: Homo sapiens
Complex Portal accession: CPX-16180

Components:
1. CUTA (Protein CutA, UniProt O60888)
2. CBL (E3 ubiquitin-protein ligase CBL, UniProt P22681)
3. SHB (SH2 domain-containing adapter protein B, UniProt Q15464)
4. DIXDC1 (Dixin, UniProt Q155Q3)
5. FAM124A (Protein FAM124A, UniProt Q86V42)
6. ASAP3 (Arf-GAP with SH3 domain, ANK repeat and PH domain-containing protein 3, UniProt Q8TDY4)
7. FBLIM1 (Filamin-binding LIM protein 1, UniProt Q8WUP2)

hu.MAP: huMAP3_11667.1
Evidence: machine learning method evidence used in automatic assertion (ECO:0008004)